A KEGG organism pathway
Organism: Saccharothrix espanaensis (Prokaryotes > Bacteria > Actinomycetota > Saccharothrix)
Genes are placed on KEGG's reference pathway by orthology. The organism may not use every step.

## Reaction sequence 1
Step 1: D-Fructose 6-phosphate <=> D-Mannose 6-phosphate. D-Mannose 6-phosphate <=> D-Fructose 6-phosphate (R00772, EC 5.3.1.8). Catalysed by mannose-6-phosphate isomerase: manA1 (BN6_72980), manA3 (BN6_76150).
Step 2: D-Mannose 6-phosphate <=> D-Mannose 1-phosphate (R01818, EC 5.4.2.8). Catalysed by phosphomannomutase: BN6_76180, manB (BN6_77000).
Step 3: D-Mannose 1-phosphate => GDP-mannose. GTP + D-Mannose 1-phosphate <=> Diphosphate + GDP-mannose (R00885, EC 2.7.7.13). Catalysed by mannose-1-phosphate guanylyltransferase: manC3 (BN6_76270).

## Further reactions
* GDP-mannose => GDP-4-dehydro-6-deoxy-D-mannose. GDP-mannose <=> GDP-4-dehydro-6-deoxy-D-mannose + H2O (R00888, EC 4.2.1.47). Catalysed by GDPmannose 4,6-dehydratase: gmd (BN6_00650).
* D-Fructose => D-Fructose 6-phosphate. ATP + D-Fructose <=> ADP + D-Fructose 6-phosphate (R00760, EC 2.7.1.4). Catalysed by fructokinase: BN6_05680.
* D-Fructose 6-phosphate => D-Fructose 1,6-bisphosphate. ATP + D-Fructose 6-phosphate <=> ADP + D-Fructose 1,6-bisphosphate (R00756, EC 2.7.1.11). Catalysed by ATP-dependent phosphofructokinase / diphosphate-dependent phosphofructokinase: pfp (BN6_16470).
* D-Fructose 1,6-bisphosphate => D-Fructose 6-phosphate. D-Fructose 1,6-bisphosphate + H2O <=> D-Fructose 6-phosphate + Orthophosphate (R00762, EC 3.1.3.11). Catalysed by fructose-1,6-bisphosphatase II: glpX (BN6_08090).
* D-Fructose 6-phosphate <=> D-Fructose 1,6-bisphosphate. Diphosphate + D-Fructose 6-phosphate <=> Orthophosphate + D-Fructose 1,6-bisphosphate (R00764, EC 2.7.1.90). Catalysed by ATP-dependent phosphofructokinase / diphosphate-dependent phosphofructokinase: pfp.
* D-Fructose 1,6-bisphosphate <=> D-Glyceraldehyde 3-phosphate. D-Fructose 1,6-bisphosphate <=> Glycerone phosphate + D-Glyceraldehyde 3-phosphate (R01068, EC 4.1.2.13). Catalysed by fructose-bisphosphate aldolase, class II: fba (BN6_83010).
* D-Glyceraldehyde 3-phosphate <=> Glycerone phosphate (R01015, EC 5.3.1.1). Catalysed by triosephosphate isomerase (TIM): tpiA (BN6_62720).
* D-Fructose 1-phosphate <=> Glycerone phosphate + D-Glyceraldehyde (R02568, EC 4.1.2.13). Catalysed by fructose-bisphosphate aldolase, class II: fba.
* D-Fructose 1-phosphate => D-Fructose 1,6-bisphosphate. ATP + D-Fructose 1-phosphate <=> ADP + D-Fructose 1,6-bisphosphate (R13203, EC 2.7.1.56). Catalysed by 1-phosphofructokinase: fruK (BN6_46320).
* alpha-D-Glucose <=> D-Fructose (R00878, EC 5.3.1.5). Catalysed by xylose isomerase: xylA (BN6_26020).
* D-Sorbitol => alpha-D-Glucose. D-Sorbitol + Oxygen <=> alpha-D-Glucose + Hydrogen peroxide (R11620, EC 1.1.3.41). Catalysed by alditol oxidase: BN6_41440.
* D-Allose 6-phosphate <=> D-Allulose 6-phosphate (R09030, EC 5.3.1.6). Catalysed by ribose 5-phosphate isomerase B: rpiB (BN6_13480).
* L-Fucose => L-Fucono-1,5-lactone. L-Fucose + NAD+ <=> L-Fucono-1,5-lactone + NADH + H+ (R08926, EC 1.1.1.122). Catalysed by D-threo-aldose 1-dehydrogenase: pld1 (BN6_04340).
* D-Mannitol 1-phosphate <=> Mannitol. D-Mannitol 1-phosphate + H2O <=> Mannitol + Orthophosphate (R02167, EC 3.1.3.22). Catalysed by mannitol-1-/sugar-/sorbitol-6-phosphatase: BN6_52590.

The pathway described above: Fructose and mannose metabolism - Saccharothrix espanaensis
KEGG pathway sesp00051
Class: Metabolism > Carbohydrate metabolism

## Modules complete in this genome
* GDP-Man biosynthesis, Fru-6P => GDP-Man (M01000)
